A KEGG organism pathway
Organism: Devosia ginsengisoli (Prokaryotes > Bacteria > Alphaproteobacteria > Devosia)
Derived from the reference map by orthology, which does not show that the pathway is active here.

Reaction sequence 1:
1) (S)-Malate <=> Pyruvate + CO2. (S)-Malate + NADP+ <=> Pyruvate + CO2 + NADPH + H+ (R00216, EC 1.1.1.40). Catalysed by malate dehydrogenase (oxaloacetate-decarboxylating)(NADP+): FPZ08_05645, FPZ08_14715.
2) Pyruvate => Phosphoenolpyruvate. ATP + Pyruvate + Orthophosphate <=> AMP + Phosphoenolpyruvate + Diphosphate (R00206, EC 2.7.9.1). Catalysed by pyruvate, orthophosphate dikinase: FPZ08_01070.

Reaction sequence 2 (genes listed for only part of it):
1) CO2 + D-Ribulose 1,5-bisphosphate => 3-Phospho-D-glycerate. Reaction R00024. No gene is listed for this step.
2) 3-Phospho-D-glycerate => 3-Phospho-D-glyceroyl phosphate. ATP + 3-Phospho-D-glycerate <=> ADP + 3-Phospho-D-glyceroyl phosphate (R01512, EC 2.7.2.3). Catalysed by phosphoglycerate kinase: FPZ08_11940.
3) 3-Phospho-D-glyceroyl phosphate => D-Glyceraldehyde 3-phosphate. Reaction R01061 or R01063. No gene is listed for this step.
4) D-Glyceraldehyde 3-phosphate <=> Glycerone phosphate (R01015, EC 5.3.1.1). Catalysed by triosephosphate isomerase (TIM): FPZ08_05210.
5) D-Glyceraldehyde 3-phosphate + Glycerone phosphate => D-Fructose 1,6-bisphosphate. D-Fructose 1,6-bisphosphate <=> Glycerone phosphate + D-Glyceraldehyde 3-phosphate (R01068, EC 4.1.2.13). Catalysed by fructose-bisphosphate aldolase, class I: FPZ08_11960.
6) D-Fructose 1,6-bisphosphate => D-Fructose 6-phosphate. D-Fructose 1,6-bisphosphate + H2O <=> D-Fructose 6-phosphate + Orthophosphate (R00762, EC 3.1.3.11). Catalysed by fructose-1,6-bisphosphatase I: FPZ08_02485; fructose-1,6-bisphosphatase II / sedoheptulose-1,7-bisphosphatase: glpX (FPZ08_04155).
7) D-Fructose 6-phosphate + D-Glyceraldehyde 3-phosphate <=> D-Erythrose 4-phosphate + D-Xylulose 5-phosphate (R01067, EC 2.2.1.1). Catalysed by transketolase: tkt (FPZ08_11915), FPZ08_12220, FPZ08_12225.
8) D-Erythrose 4-phosphate + Glycerone phosphate => Sedoheptulose 1,7-bisphosphate. Sedoheptulose 1,7-bisphosphate <=> Glycerone phosphate + D-Erythrose 4-phosphate (R01829, EC 4.1.2.13). Catalysed by fructose-bisphosphate aldolase, class I: FPZ08_11960.
9) From the product of step 7: D-Erythrose 4-phosphate + D-Fructose 6-phosphate => Sedoheptulose 7-phosphate + D-Glyceraldehyde 3-phosphate. Sedoheptulose 7-phosphate + D-Glyceraldehyde 3-phosphate <=> D-Erythrose 4-phosphate + D-Fructose 6-phosphate (R08575, EC 2.2.1.2). Catalysed by transaldolase: fsa (FPZ08_00265).
10) From the product of step 8: Sedoheptulose 1,7-bisphosphate => Sedoheptulose 7-phosphate. Sedoheptulose 1,7-bisphosphate + H2O <=> Sedoheptulose 7-phosphate + Orthophosphate (R01845, EC 3.1.3.11, 3.1.3.37). Catalysed by fructose-1,6-bisphosphatase II / sedoheptulose-1,7-bisphosphatase: glpX.
11) Sedoheptulose 7-phosphate + D-Glyceraldehyde 3-phosphate <=> D-Ribose 5-phosphate + D-Xylulose 5-phosphate (R01641, EC 2.2.1.1). Catalysed by transketolase: tkt, FPZ08_12220, FPZ08_12225.
12) D-Ribose 5-phosphate <=> D-Ribulose 5-phosphate (R01056, EC 5.3.1.6). Catalysed by ribose 5-phosphate isomerase A: rpiA (FPZ08_02360).
13) From the product of step 11: D-Xylulose 5-phosphate => D-Ribulose 5-phosphate. D-Ribulose 5-phosphate <=> D-Xylulose 5-phosphate (R01529, EC 5.1.3.1). Catalysed by ribulose-phosphate 3-epimerase: FPZ08_07720.
14) D-Ribulose 5-phosphate => D-Ribulose 1,5-bisphosphate. Reaction R01523. No gene is listed for this step.

Further reactions:
  Oxaloacetate => (S)-Malate. (S)-Malate + NAD+ <=> Oxaloacetate + NADH + H+ (R00342, EC 1.1.1.37). Catalysed by malate dehydrogenase: mdh (FPZ08_10975).
  Oxaloacetate => Phosphoenolpyruvate. ATP + Oxaloacetate <=> ADP + Phosphoenolpyruvate + CO2 (R00341, EC 4.1.1.49). Catalysed by phosphoenolpyruvate carboxykinase (ATP): pckA (FPZ08_18360).

The pathway described above: Carbon fixation in photosynthetic organisms - Devosia ginsengisoli
KEGG pathway dea00710
Class: Metabolism > Energy metabolism

Modules complete in this genome:
  CAM (Crassulacean acid metabolism), light (M00169)
